Organism: Triticum aestivum
Source: MapMan bin assignment (PLAZA 5.0)

Genes assigned to this bin (6):
- LOC123061176 (CRS2-associated factor 2, chloroplastic)
- LOC123061224 (CRS2-associated factor 1, chloroplastic)
- LOC123069741 (CRS2-associated factor 2, chloroplastic)
- LOC123069766 (CRS2-associated factor 1, chloroplastic)
- LOC123078215 (CRS2-associated factor 2, chloroplastic)
- LOC123078296 (CRS2-associated factor 1, chloroplastic)

MapMan bin: RNA processing > organelle machinery > pre-mRNA splicing > plastidial RNA splicing > group-II intron splicing > CRS2-CAF splicing factor complexes > component CAF
Identifier: 16.11.4.1.1.9.2
Parent bin: RNA processing > organelle machinery > pre-mRNA splicing > plastidial RNA splicing > group-II intron splicing > CRS2-CAF splicing factor complexes
